Beta-ketoadipate pathway in Pigmentiphaga kullae

Class: Aromatic compound metabolism. Proteins placed by automatic annotation (unreviewed entries).

Sub-pathway: 5-oxo-4,5-dihydro-2-furylacetate from catechol
Step 3 of 3: muconolactone Delta-isomerase (EC 5.3.3.4). Genes: EV675_1790 (A0A4Q7NMI5)
  (S)-muconolactone = (4,5-dihydro-5-oxofuran-2-yl)-acetate [RHEA:12348]
